Organism: Candidatus Planktophila sulfonica. Proteins placed by automatic annotation (unreviewed entries).

Sub-pathway: thiamine diphosphate from thiamine phosphate
Step 1 of 1: thiamine-phosphate kinase (EC 2.7.4.16). Genes: thiL (A1sIA56_04255, A0A249KH23)
  thiamine phosphate + ATP = thiamine diphosphate + ADP [RHEA:15913]

Pathway: thiamine diphosphate biosynthesis (cofactor biosynthesis) in Candidatus Planktophila sulfonica.
